Organism: Populus trichocarpa
Source: PlantGSEA

Genes (1):
Potri.014G106800

Gene set: KEGG_MYB-RELATED_TRANSCRIPTION_FACTOR_LHY
MYB-related transcription factor LHY
